Epstein-Barr virus infection - Nyctereutes procyonoides (raccoon dog)
KEGG pathway npo05169
Organism: Nyctereutes procyonoides (raccoon dog) (Eukaryotes > Animals > Mammals > Carnivora)
Projected from a reference pathway through KEGG orthologs, so not all of it need apply to this organism.
Class: Human Diseases > Infectious disease: viral

Epstein-Barr virus (EBV) is a gamma-herpes virus that widely infects human populations predominantly at an early age but remains mostly asymptomatic. EBV has been linked to a wide spectrum of human malignancies, including nasopharyngeal carcinoma and other hematologic cancers, like Hodgkin's lymphoma, Burkitt's lymphoma (BL), B-cell immunoblastic lymphoma in HIV patients, and posttransplant-associated lymphoproliferative diseases.  EBV has the unique ability to establish life-long latent infection in primary human B lymphocytes. During latent infection, EBV expresses a small subset of genes, including 6 nuclear antigens (EBNA-1, -2, -3A, -3B, -3C, and -LP), 3 latent membrane proteins (LMP-1, -2A, and -2B), 2 small noncoding RNAs (EBER-1 and 2). On the basis of these latent gene expression, three different latency patterns associated with the types of cancers are recognized.

[Interactions and regulation (reference wiring, genes placed by orthology)]
- TLR2 activates MYD88.
- MYD88 activates IRAK4/IRAK1.
- IRAK4/IRAK1 activates TAB1/TAB2.
- NFKB1/RELA dissociates from NFKBIB/NFKBIA/NFKBIE.
- NFKB1/RELA induces expression of TNF and IL6.
- FAS activates FADD.
- FADD activates CASP8.
- CASP8 activates CASP3 and BID.
- BID activates BAX/BAK1.
- BAX/BAK1 indirectly activates 129502969 [CYC] group (129502969 [CYC], 129506647 [CYC], 129515281 [CYC], 129518214 [CYC]).
- 129502969 [CYC] group activates APAF1.
- APAF1 activates CASP9.
- CASP9 activates CASP3.
- EIF2AK2 activates FADD.
- RIGI activates AP5S1.
- AP5S1 activates the complex of TRAF6 + MAP3K7 + TAB1/TAB2 and TRAF3.
- The complex of TRAF6 + MAP3K7 + TAB1/TAB2 activates CHUK/IKBKB/IKBKG by phosphorylation.
- CHUK/IKBKB/IKBKG phosphorylates NFKBIB/NFKBIA/NFKBIE.
- TRAF3 activates the complex of TBK1 + IKBKE.
- The complex of TBK1 + IKBKE activates IRF7 and IRF3 by phosphorylation.
- IRF3 induces expression of 129494481 [IFNA] group (129494481 [IFNA], 129494482 [IFNA], 129494483 [IFNA], 129494485 [IFNA], 129494486 [IFNA], 129494487 [IFNA], 129494488 [IFNA], 129494489 [IFNA], 129494490 [IFNA], 129494491 [IFNA], 129494492 [IFNA], 129494493 [IFNA], 129494495 [IFNA], 129494496 [IFNA], 129494497 [IFNA], 129494498 [IFNA], 129494499 [IFNA], 129494500 [IFNA], 129494696 [IFNA], 129494819 [IFNA], 129495209 [IFNA], 129495280 [IFNA], 129495282 [IFNA]) and IFNB1.
- IRF7 induces expression of 129494481 [IFNA] group and IFNB1.
- IFNB1 group (IFNB1, 129494481 [IFNA], 129494482 [IFNA], 129494483 [IFNA], 129494485 [IFNA], 129494486 [IFNA], 129494487 [IFNA], 129494488 [IFNA], 129494489 [IFNA], 129494490 [IFNA], 129494491 [IFNA], 129494492 [IFNA], 129494493 [IFNA], 129494495 [IFNA], 129494496 [IFNA], 129494497 [IFNA], 129494498 [IFNA], 129494499 [IFNA], 129494500 [IFNA], 129494696 [IFNA], 129494819 [IFNA], 129495209 [IFNA], 129495280 [IFNA], 129495282 [IFNA]) activates IFNAR1/IFNAR2.
- IFNAR1/IFNAR2 activates JAK1 and TYK2.
- JAK1 activates the complex of STAT1 + STAT2 + IRF9.
- The complex of STAT1 + STAT2 + IRF9 induces expression of EIF2AK2, OAS3/OAS1, IRF7, CXCL10 and ISG15.
- TYK2 activates the complex of STAT1 + STAT2 + IRF9.
- The complex of TAP1/TAP2 + TAPBP binds the complex of PDIA3 + CALR.
- The complex of PDIA3 + CALR binds 129499223 [MHC1] group (129499223 [MHC1], 129512639 [MHC1], 129512971 [MHC1], 129513138 [MHC1], 129513147 [MHC1]).
- 129499223 [MHC1] group binds B2M.
- The complex of SIN3A + SAP30/SAP30L + CIRSR + NCOR2 + HDAC2/HDAC1 inhibits RBPJ/RBPJL.
- RBPJ/RBPJL induces expression of 129505911 [CR2], HES1, FCER2, RUNX3 and MYC.
- USP7 activates TP53.
- TP53 induces expression of CDKN1A, GADD45G/GADD45A/GADD45B, BAX, BAK1, DDB2 and POLK.
- TRAF3/TRAF5 indirectly activates PIK3CD group (PIK3CD, PIK3CA, PIK3CB, PIK3R1, PIK3R3, PIK3R2) and MAP3K14.
- MAP3K14 activates CHUK by phosphorylation.
- CHUK activates RELB/NFKB2 by phosphorylation.
- RELB/NFKB2 induces expression of FCER2, ENTPD1/ENTPD3/ENTPD8, CD40, CD44, ITGAL, CD58, ICAM1, VIM/129504611 [VIM], TNFAIP3 and 129495480 [BCL2]/129514527 [BCL2].
- PIK3CD group activates Phosphatidylinositol-3,4,5-trisphosphate.
- Phosphatidylinositol-3,4,5-trisphosphate activates AKT3 group (AKT3, AKT1, AKT2, 129517633 [AKT], 129514778 [AKT]).
- NFKB1/RELA induces expression of FCER2, ENTPD1/ENTPD3/ENTPD8, CD40, CD44, ITGAL, CD58, ICAM1, VIM/129504611 [VIM], TNFAIP3 and 129495480 [BCL2]/129514527 [BCL2].
- MDM2 inhibits TP53 by ubiquitination.
- TRADD indirectly activates MAP3K14.
- TRADD activates the complex of TRAF6 + TAB1/TAB2 + MAP3K7 and the complex of TRAF2 + RIPK1.
- The complex of TRAF2 + RIPK1 activates MAP2K3/MAP2K6.
- MAP2K3/MAP2K6 activates MAPK11 group (MAPK11, MAPK12, MAPK13, MAPK14) by phosphorylation.
- MAPK11 group activates JUN by phosphorylation.
- JUN induces expression of FCER2, ENTPD1/ENTPD3/ENTPD8, CD40, CD44, ITGAL, CD58, ICAM1, VIM/129504611 [VIM], TNFAIP3 and 129495480 [BCL2]/129514527 [BCL2].
- MAP3K7 activates CHUK/IKBKB/IKBKG and MAP2K4/MAP2K7 by phosphorylation.
- MAP2K4/MAP2K7 activates MAPK9/MAPK10/MAPK8 by phosphorylation.
- MAPK9/MAPK10/MAPK8 activates JUN by phosphorylation.
- NEDD4 inhibits LYN and SYK by ubiquitination.
- SYK activates PIK3CD group.
- PIK3CD group activates RAC1.
- LYN activates PIK3CD group.
- JAK3 activates the complex of STAT1 + STAT3.
- SKP2 inhibits CDKN1B by ubiquitination.
- CDKN1B inhibits the complex of CDK4/CDK6 + CCND1/CCND2/CCND3 and the complex of CDK2 + CCNA2 group (CCNA2, CCNA1, CCNE1, CCNE2, 129497562 [CCNE]).
- The complex of CDK2 + CCNA2 group phosphorylates RB1.
- RB1 dissociates from E2F1/E2F2/E2F3.
- The complex of CDK4/CDK6 + CCND1/CCND2/CCND3 phosphorylates RB1.
- CDKN1A inhibits the complex of CDK4/CDK6 + CCND1/CCND2/CCND3 and the complex of CDK2 + CCNA2 group.
- SKP2 activates RB1 by ubiquitination.
- LYN activates the complex of BTK + BLNK.
- LYN indirectly activates LYN.
- The complex of BTK + BLNK activates PLCG2.
- PLCG2 activates D-myo-Inositol 1,4,5-trisphosphate.
- SYK activates the complex of BTK + BLNK.
- SYK indirectly activates SYK.

[Genes]
- 129505911: complement receptor type 1-like [K04012]
- CD19 (129519054): B-lymphocyte antigen CD19 [K06465]
- 129512314: HLA class II histocompatibility antigen, DO beta chain [K06752]
- 129512546: HLA class II histocompatibility antigen, DM alpha chain isoform X1 [K06752]
- 129512547: HLA class II histocompatibility antigen, DM beta chain [K06752]
- 129512797: HLA class II histocompatibility antigen, DO alpha chain [K06752]
- 129512799: LOW QUALITY PROTEIN: RLA class II histocompatibility antigen, DP alpha-1 chain [K06752]
- 129513026: DLA class II histocompatibility antigen, DR-1 beta chain [K06752]
- 129513027: HLA class II histocompatibility antigen, DQ beta 1 chain-like [K06752]
- 129513028: SLA class II histocompatibility antigen, DQ haplotype D alpha chain-like [K06752]
- 129513030: HLA class II histocompatibility antigen, DR alpha chain [K06752]
- TLR2 (129516767): toll-like receptor 2 [K10159]
- MYD88 (129506934): myeloid differentiation primary response protein MyD88 [K04729]
- IRAK4 (129505651): interleukin-1 receptor-associated kinase 4 isoform X1 [K04733; EC 2.7.11.1]
- IRAK1 (129518585): interleukin-1 receptor-associated kinase 1 isoform X1 [K04730; EC 2.7.11.1]
- TRAF6 (129494142): TNF receptor-associated factor 6 isoform X1 [K03175; EC 2.3.2.27]
- TAB1 (129511324): TGF-beta-activated kinase 1 and MAP3K7-binding protein 1 isoform X1 [K04403]
- TAB2 (129499952): TGF-beta-activated kinase 1 and MAP3K7-binding protein 2 [K04404]
- MAP3K7 (129512811): mitogen-activated protein kinase kinase kinase 7 isoform X1 [K04427; EC 2.7.11.25]
- CHUK (129493669): inhibitor of nuclear factor kappa-B kinase subunit alpha isoform X1 [K04467; EC 2.7.11.10]
- IKBKB (129515857): inhibitor of nuclear factor kappa-B kinase subunit beta isoform X1 [K07209; EC 2.7.11.10]
- IKBKG (129517602): NF-kappa-B essential modulator isoform X1 [K07210]
- NFKBIA (129499457): NF-kappa-B inhibitor alpha [K04734]
- NFKB1 (129521190): nuclear factor NF-kappa-B p105 subunit isoform X1 [K02580]
- RELA (129503049): transcription factor p65 isoform X1 [K04735]
- TNF (129512779): tumor necrosis factor [K03156]
- IL6 (129502880): interleukin-6 [K05405]
- RIGI (129494755): antiviral innate immune response receptor RIG-I [K12646; EC 5.6.2.6]
- AP5S1 (129522891): AP-5 complex subunit sigma-1 isoform X1 [K12648]
- TRAF3 (129496135): TNF receptor-associated factor 3 [K03174]
- TBK1 (129511757): serine/threonine-protein kinase TBK1 isoform X1 [K05410; EC 2.7.11.10]
- IKBKE (129515179): inhibitor of nuclear factor kappa-B kinase subunit epsilon isoform X1 [K07211; EC 2.7.11.10]
- IRF7 (129494159): interferon regulatory factor 7 [K09447]
- IRF3 (129499930): interferon regulatory factor 3 isoform X1 [K05411]
- 129494481: interferon alpha [K05414]
- 129494482: interferon alpha [K05414]
- 129494483: interferon alpha [K05414]
- 129494485: interferon alpha [K05414]
- 129494486: interferon alpha [K05414]
- 129494487: interferon alpha [K05414]
- 129494488: interferon alpha [K05414]
- 129494489: interferon alpha [K05414]
- 129494490: interferon alpha [K05414]
- 129494491: interferon alpha [K05414]
- 129494492: interferon alpha [K05414]
- 129494493: interferon alpha [K05414]
- 129494495: interferon alpha [K05414]
- 129494496: interferon alpha [K05414]
- 129494497: interferon alpha [K05414]
- 129494498: interferon alpha [K05414]
- 129494499: interferon alpha [K05414]
- 129494500: interferon alpha [K05414]
- 129494696: interferon alpha [K05414]
- 129494819: interferon alpha [K05414]
- 129495209: interferon alpha [K05414]
- 129495280: interferon alpha [K05414]
- 129495282: interferon alpha [K05414]
- IFNB1 (129494739): interferon beta [K05415]
- IFNAR1 (129502186): interferon alpha/beta receptor 1 isoform X1 [K05130]
- IFNAR2 (129502075): interferon alpha/beta receptor 2 isoform X1 [K05131]
- JAK1 (129497055): tyrosine-protein kinase JAK1 [K11217; EC 2.7.10.2]
- TYK2 (129521932): non-receptor tyrosine-protein kinase TYK2 [K11219; EC 2.7.10.2]
- STAT1 (129522804): signal transducer and activator of transcription 1-alpha/beta [K11220]
- STAT2 (129511791): signal transducer and activator of transcription 2 isoform X1 [K11221]
- IRF9 (129499451): interferon regulatory factor 9 [K04693]
- EIF2AK2 (129510944): interferon-induced, double-stranded RNA-activated protein kinase [K16195; EC 2.7.11.1]
- OAS3 (129508323): 2'-5'-oligoadenylate synthase 3 [K14216; EC 2.7.7.84]
- OAS1 (129508337): 2'-5'-oligoadenylate synthase 1 [K14216; EC 2.7.7.84]
- CXCL10 (129501825): C-X-C motif chemokine 10 [K12671]
- ISG15 (129497315): ubiquitin-like protein ISG15 [K12159]
- FAS (129508172): tumor necrosis factor receptor superfamily member 6 [K04390]
- FADD (129503100): FAS-associated death domain protein [K02373]
- CASP8 (129523021): caspase-8 [K04398; EC 3.4.22.61]
- BID (129503380): BH3-interacting domain death agonist [K04726]
- BCL2L11 (129510903): bcl-2-like protein 11 isoform X1 [K16341]
- 129495480: apoptosis regulator Bcl-2 isoform X1 [K02161]
- 129514527: apoptosis regulator Bcl-2 isoform X1 [K02161]
- BAX (129501028): apoptosis regulator BAX isoform X1 [K02159]
- BAK1 (129513046): bcl-2 homologous antagonist/killer isoform X1 [K14021]
- 129502969: cytochrome c [K08738]
- 129506647: cytochrome c [K08738]
- 129515281: cytochrome c [K08738]
- 129518214: cytochrome c [K08738]
- APAF1 (129516890): apoptotic protease-activating factor 1 isoform X1 [K02084]
- CASP9 (129513406): caspase-9 [K04399; EC 3.4.22.62]
- CASP3 (129503548): caspase-3 isoform X1 [K02187; EC 3.4.22.56]
- 129514977: T cell receptor alpha chain V region [K10784]
- 129497000: T-cell surface glycoprotein CD3 epsilon chain isoform X1 [K06451]
- 129497001: T-cell surface glycoprotein CD3 gamma chain [K06452]
- 129497002: T-cell surface glycoprotein CD3 delta chain [K06450]
- CD247 (129508837): T-cell surface glycoprotein CD3 zeta chain isoform X1 [K06453]
- PSMC2 (129494062): 26S proteasome regulatory subunit 7 [K03061]
- PSMC1 (129496104): 26S proteasome regulatory subunit 4 isoform X1 [K03062]
- PSMC4 (129501026): 26S proteasome regulatory subunit 6B [K03063]
- PSMC6 (129496164): 26S proteasome regulatory subunit 10B [K03064]
- PSMC3 (129503039): 26S proteasome regulatory subunit 6A isoform X1 [K03065]
- PSMC5 (129511360): 26S proteasome regulatory subunit 8 isoform X1 [K03066]
- PSMD2 (129498487): 26S proteasome non-ATPase regulatory subunit 2 [K03028]
- PSMD1 (129493603): 26S proteasome non-ATPase regulatory subunit 1 [K03032]
- PSMD3 (129505415): 26S proteasome non-ATPase regulatory subunit 3 [K03033]
- PSMD12 (129515416): 26S proteasome non-ATPase regulatory subunit 12 [K03035]
- 129512868: LOW QUALITY PROTEIN: 26S proteasome non-ATPase regulatory subunit 12-like [K03035]
- PSMD11 (129515240): 26S proteasome non-ATPase regulatory subunit 11 [K03036]
- PSMD6 (129522308): 26S proteasome non-ATPase regulatory subunit 6 [K03037]
- PSMD7 (129497533): 26S proteasome non-ATPase regulatory subunit 7 [K03038]
- PSMD13 (129494302): 26S proteasome non-ATPase regulatory subunit 13 [K03039]
- PSMD4 (129501518): 26S proteasome non-ATPase regulatory subunit 4 [K03029]
- PSMD14 (129498701): 26S proteasome non-ATPase regulatory subunit 14 [K03030]
- PSMD8 (129499914): 26S proteasome non-ATPase regulatory subunit 8 [K03031]
- ADRM1 (129498625): proteasomal ubiquitin receptor ADRM1 [K06691]
- 129504638: 26S proteasome complex subunit SEM1-like [K10881]
- SEM1 (129498270): 26S proteasome complex subunit SEM1 [K10881]
- TAP1 (129513013): antigen peptide transporter 1 [K05653; EC 7.4.2.14]
- TAP2 (129512879): antigen peptide transporter 2 [K05654; EC 7.4.2.14]
- TAPBP (129512984): tapasin isoform X1 [K08058]
- PDIA3 (129504167): protein disulfide-isomerase A3 [K08056; EC 5.3.4.1]
- CALR (129522085): calreticulin [K08057]
- 129499223: class I histocompatibility antigen, Gogo-OKO alpha chain-like isoform X1 [K06751]
- 129512639: DLA class I histocompatibility antigen, A9/A9 alpha chain [K06751]
- 129512971: DLA class I histocompatibility antigen, A9/A9 alpha chain-like isoform X1 [K06751]
- 129513138: DLA class I histocompatibility antigen, A9/A9 alpha chain-like [K06751]
- 129513147: DLA class I histocompatibility antigen, A9/A9 alpha chain-like [K06751]
- B2M (129504074): beta-2-microglobulin [K08055]
- SNW1 (129496121): SNW domain-containing protein 1 [K06063]
- 129497366: LOW QUALITY PROTEIN: SNW domain-containing protein 1-like [K06063]
- SIN3A (129506300): paired amphipathic helix protein Sin3a isoform X1 [K11644]
- HDAC2 (129512681): histone deacetylase 2 [K06067; EC 3.5.1.98]
- HDAC1 (129513704): histone deacetylase 1 [K06067; EC 3.5.1.98]
- NCOR2 (129507743): nuclear receptor corepressor 2 isoform X1 [K06065]
- SAP30 (129493959): histone deacetylase complex subunit SAP30 isoform X1 [K19202]
- SAP30L (129509666): histone deacetylase complex subunit SAP30L [K19202]
- CIRSR (129498553): corepressor interacting with RBPJ 1 [K06066]
- RBPJ (129510316): recombining binding protein suppressor of hairless isoform X1 [K06053]
- RBPJL (129522224): recombining binding protein suppressor of hairless-like protein [K06053]
- HES1 (129507385): transcription factor HES-1 [K06054]
- FCER2 (129521962): low affinity immunoglobulin epsilon Fc receptor isoform X1 [K06468]
- RUNX3 (129514205): runt-related transcription factor 3 [K09279]
- MYC (129502657): myc proto-oncogene protein [K04377]
- USP7 (129519302): ubiquitin carboxyl-terminal hydrolase 7 isoform X1 [K11838; EC 3.4.19.12]
- MDM2 (129511628): E3 ubiquitin-protein ligase Mdm2 isoform X1 [K06643; EC 2.3.2.27]
- TP53 (129497070): cellular tumor antigen p53 isoform X1 [K04451]
- CDKN1A (129512989): cyclin-dependent kinase inhibitor 1 [K06625]
- GADD45G (129500388): growth arrest and DNA damage-inducible protein GADD45 gamma isoform X1 [K04402]
- GADD45A (129519073): growth arrest and DNA damage-inducible protein GADD45 alpha [K04402]
- GADD45B (129521889): growth arrest and DNA damage-inducible protein GADD45 beta [K04402]
- DDB2 (129499055): DNA damage-binding protein 2 isoform X1 [K10140]
- POLK (129521032): DNA polymerase kappa isoform X1 [K03511; EC 2.7.7.7]
- TRAF5 (129505849): TNF receptor-associated factor 5 [K09849]
- PIK3CD (129496789): phosphatidylinositol 4,5-bisphosphate 3-kinase catalytic subunit delta isoform isoform X1 [K00922; EC 2.7.1.153]
- PIK3CA (129498637): phosphatidylinositol 4,5-bisphosphate 3-kinase catalytic subunit alpha isoform [K00922; EC 2.7.1.153]
- PIK3CB (129507069): phosphatidylinositol 4,5-bisphosphate 3-kinase catalytic subunit beta isoform [K00922; EC 2.7.1.153]
- PIK3R1 (129513452): phosphatidylinositol 3-kinase regulatory subunit alpha isoform X1 [K02649]
- PIK3R3 (129520803): phosphatidylinositol 3-kinase regulatory subunit gamma isoform X1 [K02649]
- PIK3R2 (129522073): phosphatidylinositol 3-kinase regulatory subunit beta [K02649]
- AKT3 (129508823): RAC-gamma serine/threonine-protein kinase [K04456; EC 2.7.11.1]
- AKT1 (129495892): RAC-alpha serine/threonine-protein kinase [K04456; EC 2.7.11.1]
- AKT2 (129499851): RAC-beta serine/threonine-protein kinase isoform X1 [K04456; EC 2.7.11.1]
- 129517633: RAC serine/threonine-protein kinase [K04456; EC 2.7.11.1]
- 129514778: RAC serine/threonine-protein kinase [K04456; EC 2.7.11.1]
- MAP3K14 (129512996): mitogen-activated protein kinase kinase kinase 14 isoform X1 [K04466; EC 2.7.11.25]
- RELB (129500525): transcription factor RelB [K09253]
- NFKB2 (129493939): nuclear factor NF-kappa-B p100 subunit isoform X1 [K04469]
- TRADD (129497106): tumor necrosis factor receptor type 1-associated DEATH domain protein isoform X1 [K03171]
- NFKBIB (129499646): NF-kappa-B inhibitor beta [K02581]
- NFKBIE (129513074): NF-kappa-B inhibitor epsilon [K05872]
- MAP2K4 (129497178): dual specificity mitogen-activated protein kinase kinase 4 isoform X1 [K04430; EC 2.7.12.2]
- MAP2K7 (129521885): dual specificity mitogen-activated protein kinase kinase 7 isoform X1 [K04431; EC 2.7.12.2]
- MAPK9 (129494670): mitogen-activated protein kinase 9 isoform X1 [K04440; EC 2.7.11.24]
- MAPK10 (129501796): mitogen-activated protein kinase 10 isoform X1 [K04440; EC 2.7.11.24]
- MAPK8 (129522825): mitogen-activated protein kinase 8 isoform X1 [K04440; EC 2.7.11.24]
- TRAF2 (129515072): TNF receptor-associated factor 2 [K03173; EC 2.3.2.27]
- RIPK1 (129507824): receptor-interacting serine/threonine-protein kinase 1 [K02861; EC 2.7.11.1]
- MAP2K3 (129497110): dual specificity mitogen-activated protein kinase kinase 3 [K04432; EC 2.7.12.2]
- MAP2K6 (129508745): dual specificity mitogen-activated protein kinase kinase 6 isoform X1 [K04433; EC 2.7.12.2]
- MAPK11 (129511619): mitogen-activated protein kinase 11 isoform X1 [K04441; EC 2.7.11.24]
- MAPK12 (129511620): mitogen-activated protein kinase 12 isoform X1 [K04441; EC 2.7.11.24]
- MAPK13 (129512956): mitogen-activated protein kinase 13 isoform X1 [K04441; EC 2.7.11.24]
- MAPK14 (129512957): mitogen-activated protein kinase 14 isoform X1 [K04441; EC 2.7.11.24]
- JUN (129497811): transcription factor Jun [K04448]
- ENTPD1 (129493930): ectonucleoside triphosphate diphosphohydrolase 1 isoform X1 [K01510; EC 3.6.1.5]
- ENTPD3 (129507029): ectonucleoside triphosphate diphosphohydrolase 3 [K01510; EC 3.6.1.5]
- ENTPD8 (129513135): ectonucleoside triphosphate diphosphohydrolase 8 isoform X1 [K01510; EC 3.6.1.5]
- CD40 (129521609): tumor necrosis factor receptor superfamily member 5 isoform X1 [K03160]
- CD44 (129494205): LOW QUALITY PROTEIN: CD44 antigen [K06256]
- ITGAL (129520158): integrin alpha-L isoform X1 [K05718]
- CD58 (129501449): lymphocyte function-associated antigen 3 [K06492]
- ICAM1 (129522410): intercellular adhesion molecule 1 [K06490]
- 129504611: LOW QUALITY PROTEIN: vimentin-like [K07606]
- VIM (129514006): vimentin [K07606]
- TNFAIP3 (129509287): tumor necrosis factor alpha-induced protein 3 [K11859; EC 3.4.19.12]
- JAK3 (129521365): tyrosine-protein kinase JAK3 isoform X1 [K11218; EC 2.7.10.2]
- STAT3 (129506479): signal transducer and activator of transcription 3 isoform X1 [K04692]
- LYN (129505366): tyrosine-protein kinase Lyn isoform X1 [K05854; EC 2.7.10.2]
- SYK (129499651): tyrosine-protein kinase SYK isoform X1 [K05855; EC 2.7.10.2]
- NEDD4 (129506290): E3 ubiquitin-protein ligase NEDD4 isoform X1 [K10591; EC 2.3.2.26]
- RAC1 (129519689): ras-related C3 botulinum toxin substrate 1 isoform X1 [K04392]
- BTK (129518807): tyrosine-protein kinase BTK isoform X1 [K07370; EC 2.7.10.2]
- BLNK (129493849): B-cell linker protein isoform X1 [K07371]
- PLCG2 (129497753): 1-phosphatidylinositol 4,5-bisphosphate phosphodiesterase gamma-2 [K05859; EC 3.1.4.11]
- SKP2 (129509822): S-phase kinase-associated protein 2 [K03875]
- CDKN1B (129517176): cyclin-dependent kinase inhibitor 1B [K06624]
- CCND1 (129502968): G1/S-specific cyclin-D1 [K04503]
- CCND2 (129503406): G1/S-specific cyclin-D2 [K10151]
- CCND3 (129512587): G1/S-specific cyclin-D3 isoform X1 [K10152]
- CDK4 (129511485): cyclin-dependent kinase 4 [K02089; EC 2.7.11.22]
- CDK6 (129498092): cyclin-dependent kinase 6 [K02091; EC 2.7.11.22]
- CCNA2 (129504315): cyclin-A2 [K06627]
- CCNA1 (129504591): cyclin-A1 [K06627]
- CCNE1 (129501012): G1/S-specific cyclin-E1 [K06626]
- CCNE2 (129495669): G1/S-specific cyclin-E2 [K06626]
- 129497562: G1/S-specific cyclin-E1 [K06626]
- CDK2 (129511299): cyclin-dependent kinase 2 isoform X1 [K02206; EC 2.7.11.22]
- RB1 (129516428): retinoblastoma-associated protein isoform X1 [K06618]
- E2F1 (129496621): transcription factor E2F1 [K17454]
- E2F2 (129514246): transcription factor E2F2 [K09389]
- E2F3 (129507839): transcription factor E2F3 isoform X1 [K06620]

[Compounds on the reference map, across all species]
Calcium cation; D-myo-Inositol 1,4,5-trisphosphate; Phosphatidylinositol-3,4,5-trisphosphate

[Related pathways]
- Proteasome; MAPK signaling pathway; Calcium signaling pathway; NF-kappa B signaling pathway; Cell cycle; p53 signaling pathway; Apoptosis; Antigen processing and presentation; Toll-like receptor signaling pathway; RIG-I-like receptor signaling pathway; JAK-STAT signaling pathway; B cell receptor signaling pathway
